Organism: Moorena producens PAL-8-15-08-1, genome GCF_001767235.1 (Cyanobacteriota); 1 of 46 orthologous groups of one pathway present.

- Csa3, CRISPR-associated protein Csa3, CARF domain (COG3415): BJP34_RS02235 (WP_149030743.1, 258 aa), BJP34_RS09295 (WP_070392105.1, 158 aa), BJP34_RS13275 (WP_070396643.1, 197 aa), BJP34_RS20310 (WP_070393914.1, 126 aa), BJP34_RS33320 (WP_070396032.1, 207 aa), BJP34_RS35290 (WP_143727926.1, 214 aa)
Not found in this genome: Cas3 (COG1203), Csm5 (COG1332), Cmr4 (COG1336), Csm3 (COG1337), Cas2 (COG1343), Cas10 (COG1353), Cmr1 (COG1367), Csm2 (COG1421), Cas4 (COG1468), Csx1 (COG1517), Cas1 (COG1518), Csm4 (COG1567), Cas6 (COG1583), Cmr6 (COG1604), Cas5 (COG1688), Cmr3 (COG1769), Cas7 (COG1857), Cas3 (COG2254), Cmr5 (COG3337), Cas9 (COG3513), Cas7 (COG3649), Csm6 (COG4006), Cas4 (COG4343), Cas6a (COG5551), Cas10d (COG5930), Cas12a (COG5931), Cas3f (COG5932), Cas5f (COG5933), Cas6e (COG5934), Cas6f (COG5935), Cas7f (COG5936), Cas8a4 (COG5937), Cas8b1 (COG5938), Cas8b2 (COG5939), Cas8b3 (COG5940), Cas8c (COG5941), Cas8e (COG5942), Cas8f (COG5943), Cas8g1 (COG5944), Csb1gr7 (COG5945), Csb5gr5 (COG5946), Csc1gr5 (COG5947), Csc2gr7 (COG5948), Cse2gr11 (COG5949), Csx10gr5 (COG5950)

Pathway or system: CRISPR-Cas system.
